Lipid metabolism > lipid droplet-associated activities > associated factor (LDAP)
Lupinus albus, MapMan bin assignment (PLAZA 5.0)

Identifier: 5.9.5
Parent bin: Lipid metabolism > lipid droplet-associated activities

Genes assigned to this bin (6):
- Lalb_Chr08g0230631
- Lalb_Chr13g0294311
- Lalb_Chr15g0089851
- Lalb_Chr16g0383711
- Lalb_Chr18g0059681
- Lalb_Chr23g0278021
